One subsystem of EMBL GEMs Aliiglaciecola lipolytica E3, a genome-scale metabolic model of Aliiglaciecola lipolytica E3: 23 reactions and 36 genes.
The model file names no subsystems; reactions are grouped by the subsystem or pathway that their identifiers have in BiGG, VMH, KEGG or MetaCyc, so a group may be only a fragment of its pathway.

reaction | equation | compartment | EC | gene rule | PMID
Cytochrome oxidase bd (ubiquinol-8: 2 protons) (periplasm) | 2 H+ [cytosol] + 0.5 O2 [cytosol] + Ubiquinol-8 [cytosol] => H2O [cytosol] + Ubiquinone-8 [cytosol] + 2 H+ [periplasm] | several | - | WP_008843424.1 and WP_008843425.1 | -
Glycerol-3-phosphate dehydrogenase (ubiquinone-8) | Glycerol 3-phosphate + Ubiquinone-8 => Dihydroxyacetone phosphate + Ubiquinol-8 | cytosol | - | WP_008845378.1 | -
Glycerol-3-phosphate dehydrogenase (menaquinone-8) | Glycerol 3-phosphate + Menaquinone 8 => Dihydroxyacetone phosphate + Menaquinol 8 | cytosol | - | WP_008845378.1 | -
Glucose dehydrogenase (ubiquinone-8 as acceptor) (periplasm) | Ubiquinone-8 [cytosol] + D-Glucose [periplasm] + H2O [periplasm] => Ubiquinol-8 [cytosol] + D-Gluconate [periplasm] + H+ [periplasm] | several | - | WP_008842965.1 or WP_008844913.1 | -
L-Lactate dehydrogenase (ubiquinone) | L-Lactate + Ubiquinone-8 => Pyruvate + Ubiquinol-8 | cytosol | 1.1.2.3 | WP_008846698.1 | -
L-Lactate dehydrogenase (menaquinone) | L-Lactate + Menaquinone 8 => Menaquinol 8 + Pyruvate | cytosol | 1.1.2.3 | WP_008846698.1 | -
NADH dehydrogenase (menaquinone-8 & 0 protons) | H+ + Menaquinone 8 + Nicotinamide adenine dinucleotide - reduced => Menaquinol 8 + Nicotinamide adenine dinucleotide | cytosol | - | WP_008843432.1 or WP_008844354.1 | -
NADH dehydrogenase (ubiquinone-8 ) | H+ + Nicotinamide adenine dinucleotide - reduced + Ubiquinone-8 => Nicotinamide adenine dinucleotide + Ubiquinol-8 | cytosol | - | WP_008843432.1 | -
NADPH Quinone Reductase (Ubiquinone-8) | H+ + Nicotinamide adenine dinucleotide phosphate - reduced + Ubiquinone-8 => Nicotinamide adenine dinucleotide phosphate + Ubiquinol-8 | cytosol | - | WP_040522578.1 | -
NADPH Quinone Reductase (Menaquinone-8) | H+ + Menaquinone 8 + Nicotinamide adenine dinucleotide phosphate - reduced => Menaquinol 8 + Nicotinamide adenine dinucleotide phosphate | cytosol | - | WP_008844354.1 | -
NAD transhydrogenase | Nicotinamide adenine dinucleotide + Nicotinamide adenine dinucleotide phosphate - reduced => Nicotinamide adenine dinucleotide - reduced + Nicotinamide adenine dinucleotide phosphate | cytosol | 1.6.1.3 | (WP_008843700.1 and WP_008843831.1) or (WP_008843701.1 and WP_008843702.1 and WP_040522183.1) | -
Nitrite Reductase (NADH) | 5 H+ + 3 Nicotinamide adenine dinucleotide - reduced + Nitrite => 2 H2O + 3 Nicotinamide adenine dinucleotide + Ammonium | cytosol | 1.7.1.4 | WP_008844831.1 and WP_040522752.1 | -
QRr | H+ + Nicotinamide adenine dinucleotide phosphate - reduced + Ubiquinone => Nicotinamide adenine dinucleotide phosphate + Ubiquinol | cytosol | - | WP_040522422.1 | -
Succinate dehyrdogenase | Flavin adenine dinucleotide reduced + Ubiquinone-8 => Flavin adenine dinucleotide oxidized + Ubiquinol-8 | cytosol | - | WP_008844106.1 and WP_008844107.1 and WP_008844108.1 and WP_008844109.1 | -
Succinate dehydrogenase (irreversible) | Ubiquinone-8 + Succinate => Fumarate + Ubiquinol-8 | cytosol | - | WP_008844106.1 and WP_008844107.1 and WP_008844108.1 and WP_008844109.1 | -
NAD(P) transhydrogenase | Nicotinamide adenine dinucleotide - reduced [cytosol] + Nicotinamide adenine dinucleotide phosphate [cytosol] + 2 H+ [extracellular space] => 2 H+ [cytosol] + Nicotinamide adenine dinucleotide [cytosol] + Nicotinamide adenine dinucleotide phosphate - reduced [cytosol] | several | 1.6.1.1 | WP_008843700.1 and WP_008843831.1 | -
NAD(P) transhydrogenase (periplasm) | Nicotinamide adenine dinucleotide - reduced [cytosol] + Nicotinamide adenine dinucleotide phosphate [cytosol] + 2 H+ [periplasm] => 2 H+ [cytosol] + Nicotinamide adenine dinucleotide [cytosol] + Nicotinamide adenine dinucleotide phosphate - reduced [cytosol] | several | 1.6.1.1 | WP_008843700.1 and WP_008843831.1 | -
Thioredoxin reductase (NADPH) | H+ + Nicotinamide adenine dinucleotide phosphate - reduced + Oxidized thioredoxin => Nicotinamide adenine dinucleotide phosphate + Reduced thioredoxin | cytosol | 1.8.1.9 | WP_008843200.1 or WP_008844392.1 or WP_008845357.1 or (WP_008844392.1 and WP_008845357.1) or (WP_008844392.1 and WP_008845982.1) | -
CYO1b | 0.5 O2 + 2 Ferrocytochrome c C42H53FeN8O6S2 => H2O + 2 Ferricytochrome c | cytosol | - | (WP_008844590.1 and WP_008844591.1 and WP_008844592.1 and WP_008844593.1) or (WP_008846097.1 and WP_008846098.1 and WP_008846099.1 and WP_040523533.1) | -
CYO1 KT | 2 H+ [cytosol] + Ubiquinol-8 [cytosol] + 2 Ferricytochrome c [cytosol] => Ubiquinone-8 [cytosol] + 2 H+ [periplasm] + 2 Ferrocytochrome c C42H53FeN8O6S2 [cytosol] | several | - | WP_008845415.1 and WP_008845416.1 and WP_008845417.1 | -
Glycerol-3-phosphate dehydrogenase (demethylmenaquinone-8) | 2-Demethylmenaquinone 8 + Glycerol 3-phosphate => 2-Demethylmenaquinol 8 + Dihydroxyacetone phosphate | cytosol | 1.1.99.5 | WP_008845378.1 | -
Trimethylamine N-oxide reductase (demethylmenaquinol 8) | 2-Demethylmenaquinol 8 [cytosol] + H+ [extracellular space] + Trimethylamine N-oxide [extracellular space] => 2-Demethylmenaquinone 8 [cytosol] + H2O [extracellular space] + Trimethylamine [extracellular space] | several | - | - | -
NADH dehydrogenase (demethylmenaquinone-8 & 0 protons) | 2-Demethylmenaquinone 8 + H+ + Nicotinamide adenine dinucleotide - reduced => 2-Demethylmenaquinol 8 + Nicotinamide adenine dinucleotide | cytosol | - | WP_008843432.1 | -

Subsystem: Oxidative Phosphorylation